A KEGG organism pathway
Organism: Babesia microti (Eukaryotes > Protists > Alveolates > Apicomplexans)
The steps and any description are KEGG's general ones. This genome's genes are matched to them by orthology.

[Genes]
BMR1_02g03425: N-glycosylase/DNA lyase [K03660; EC 3.2.2.-, 4.2.99.18]
BMR1_02g01875: endonuclease III [K10773; EC 3.2.2.-, 4.2.99.18]
BmR1_04g07735: uracil-DNA glycosylase [K03648; EC 3.2.2.27]
BMR1_03g03115: AP endonuclease 1 [K10771; EC 3.1.11.2]
BmR1_04g09820: Polynucleotide kinase 3 phosphatase [K08073; EC 3.1.3.32, 2.7.1.78]
BmR1_04g09115: DNA polymerase delta subunit 1 [K02327; EC 2.7.7.7]
BmR1_04g07300: DNA polymerase delta subunit 2 [K02328]
BmR1_04g06670: DNA polymerase epsilon subunit 1 [K02324; EC 2.7.7.7]
BMR1_02g02576: DNA polymerase epsilon subunit 2 [K02325; EC 2.7.7.7]
BMR1_01G01775: proliferating cell nuclear antigen [K04802]
BmR1_04g09375: proliferating cell nuclear antigen [K04802]
BmR1_04g05630: replication factor C subunit 1 [K10754]
BMR1_01G01725: replication factor C subunit 2/4 [K10755]
BmR1_04g08990: replication factor C subunit 2/4 [K10755]
BMR1_01G00232: replication factor C subunit 3/5 [K10756]
BMR1_03g01290: replication factor C subunit 3/5 [K10756]
BmR1_04g07210: flap endonuclease-1 [K04799; EC 3.1.-.-]
BMR1_01G01415: DNA ligase 1 [K10747; EC 6.5.1.1, 6.5.1.6, 6.5.1.7]

The pathway described above: Base excision repair - Babesia microti
KEGG pathway bmic03410
Class: Genetic Information Processing > Replication and repair
